Lipopolysaccharide biosynthesis - Lutimonas zeaxanthinifaciens
KEGG pathway luy00540
Organism: Lutimonas zeaxanthinifaciens (Prokaryotes > Bacteria > Bacteroidota > Lutimonas)
Projected from a reference pathway through KEGG orthologs, so not all of it need apply to this organism.
Class: Metabolism > Glycan biosynthesis and metabolism

[KDO2-lipid A biosynthesis, Raetz pathway, LpxL-LpxM type (module M00060, partly present)]
1. UDP-N-acetyl-alpha-D-glucosamine => UDP-3-O-(3-hydroxytetradecanoyl)-N-acetylglucosamine. (3R)-3-Hydroxytetradecanoyl-[acyl-carrier protein] + UDP-N-acetyl-alpha-D-glucosamine <=> Acyl-carrier protein + UDP-3-O-(3-hydroxytetradecanoyl)-N-acetylglucosamine (R04567, EC 2.3.1.129). Catalysed by UDP-N-acetylglucosamine acyltransferase: lpxA (QZH61_08700).
2. UDP-3-O-(3-hydroxytetradecanoyl)-N-acetylglucosamine => UDP-3-O-(3-hydroxytetradecanoyl)-D-glucosamine. UDP-3-O-(3-hydroxytetradecanoyl)-N-acetylglucosamine + H2O <=> UDP-3-O-(3-hydroxytetradecanoyl)-D-glucosamine + Acetate (R04587, EC 3.5.1.108). Catalysed by UDP-3-O-[3-hydroxymyristoyl] N-acetylglucosamine deacetylase / 3-hydroxyacyl-[acyl-carrier-protein] dehydratase: QZH61_08705.
3. UDP-3-O-(3-hydroxytetradecanoyl)-D-glucosamine => UDP-2,3-bis(3-hydroxytetradecanoyl)glucosamine. UDP-3-O-(3-hydroxytetradecanoyl)-D-glucosamine + (3R)-3-Hydroxytetradecanoyl-[acyl-carrier protein] <=> UDP-2,3-bis(3-hydroxytetradecanoyl)glucosamine + Acyl-carrier protein (R04550, EC 2.3.1.191). Catalysed by UDP-3-O-[3-hydroxymyristoyl] glucosamine N-acyltransferase: lpxD (QZH61_00150), QZH61_08690, lpxD (QZH61_08710).
4. UDP-2,3-bis(3-hydroxytetradecanoyl)glucosamine => Lipid X. UDP-2,3-bis(3-hydroxytetradecanoyl)glucosamine + H2O <=> UMP + Lipid X (R04549, EC 3.6.1.54). Catalysed by UDP-2,3-diacylglucosamine hydrolase: QZH61_15415.
5. UDP-2,3-bis(3-hydroxytetradecanoyl)glucosamine + Lipid X => Lipid A disaccharide. UDP-2,3-bis(3-hydroxytetradecanoyl)glucosamine + Lipid X <=> UDP + Lipid A disaccharide (R04606, EC 2.4.1.182). Catalysed by lipid-A-disaccharide synthase: lpxB (QZH61_15490).
6. Lipid A disaccharide => 2,3,2'3'-Tetrakis(3-hydroxytetradecanoyl)-D-glucosaminyl-1,6-beta-D-glucosamine 1,4'-bisphosphate. ATP + Lipid A disaccharide <=> ADP + 2,3,2'3'-Tetrakis(3-hydroxytetradecanoyl)-D-glucosaminyl-1,6-beta-D-glucosamine 1,4'-bisphosphate (R04657, EC 2.7.1.130). Catalysed by tetraacyldisaccharide 4'-kinase: lpxK (QZH61_04505).
7. 2,3,2'3'-Tetrakis(3-hydroxytetradecanoyl)-D-glucosaminyl-1,6-beta-D-glucosamine 1,4'-bisphosphate => 3-Deoxy-D-manno-octulosonyl-lipid IV(A). 2,3,2'3'-Tetrakis(3-hydroxytetradecanoyl)-D-glucosaminyl-1,6-beta-D-glucosamine 1,4'-bisphosphate + CMP-3-deoxy-D-manno-octulosonate <=> 3-Deoxy-D-manno-octulosonyl-lipid IV(A) + CMP (R04658, EC 2.4.99.12). Catalysed by 3-deoxy-D-manno-octulosonic-acid transferase: QZH61_00695.
8. 3-Deoxy-D-manno-octulosonyl-lipid IV(A) => KDO2-lipid IVA. 3-Deoxy-D-manno-octulosonyl-lipid IV(A) + CMP-3-deoxy-D-manno-octulosonate <=> KDO2-lipid IVA + CMP (R05074, EC 2.4.99.13). Catalysed by 3-deoxy-D-manno-octulosonic-acid transferase: QZH61_00695.
9. KDO2-lipid IVA => Lauroyl-KDO2-lipid IV(A). Dodecanoyl-[acyl-carrier protein] + KDO2-lipid IVA <=> Lauroyl-KDO2-lipid IV(A) + Acyl-carrier protein (R05146, EC 2.3.1.241). Catalysed by Kdo2-lipid IVA lauroyltransferase/acyltransferase: QZH61_07510, QZH61_07515.
10. Lauroyl-KDO2-lipid IV(A) => KDO2-lipid A. Reaction R05075. No gene is listed for this step.

[Further reactions]
* Octadecanoyl-[acyl-carrier protein] + H. pylori KDO2-lipid IVA <=> Stearoyl-KDO2-lipid IVA + Acyl-carrier protein (R12193, EC 2.3.1.-). Catalysed by Kdo2-lipid IVA lauroyltransferase/acyltransferase: QZH61_07510, QZH61_07515.
* 3-Deoxy-D-manno-octulosonyl-lipid IV(A) + CMP-3-deoxy-D-manno-octulosonate <=> Di[3-deoxy-D-manno-octulosonyl]-lipid IV(A) + CMP (R06285, EC 2.4.99.13). Catalysed by 3-deoxy-D-manno-octulosonic-acid transferase: QZH61_00695.
